Organism: Tilletia indica. Proteins placed by automatic annotation (unreviewed entries).

Sub-pathway: (S)-3-hydroxy-3-methylglutaryl-CoA from 3-isovaleryl-CoA
Step 2 of 3: methylcrotonoyl-CoA carboxylase (EC 6.4.1.4). Genes: A4X13_0g3249 (A0A177T8V0)
  3-methylbut-2-enoyl-CoA + hydrogencarbonate + ATP = 3-methyl-(2E)-glutaconyl-CoA + ADP + phosphate + H(+) [RHEA:13589]

Pathway: L-leucine degradation (amino-acid degradation) in Tilletia indica.
